Glycerol degradation via glycerol kinase pathway in Nitrosomonas nitrosa

Class: Polyol metabolism. Proteins placed by automatic annotation (unreviewed entries).

Sub-pathway: sn-glycerol 3-phosphate from glycerol
Step 1 of 1: glycerol kinase (EC 2.7.1.30). Genes: glpK (SAMN05421880_11921, A0A1I4RGL8)
  glycerol + ATP = sn-glycerol 3-phosphate + ADP + H(+) [RHEA:21644]
